# Corynebacterium qintianiae MC1420

Carbohydrate-active enzymes of this genome, by CAZy family (locus or protein name [GenBank protein]).
Taxonomy ID: 2709392
Lineage: cellular organisms; Bacteria; Bacillati; Actinomycetota; Actinomycetes; Mycobacteriales; Corynebacteriaceae; Corynebacterium
Glycoside Hydrolases (GH) in 17 proteins; GlycosylTransferases (GT) in 32 proteins; Polysaccharide Lyases (PL) in 1 proteins; Carbohydrate Esterases (CE) in 4 proteins; Carbohydrate-Binding Modules (CBM) in 3 proteins

GH3 (1): G7Y29_09790 [QPK83111.1]
GH13 (4): G7Y29_00255 (fragment) [QPK83306.1]; G7Y29_04380 [QPK84027.1]; G7Y29_08080 (TreS) [QPK82821.1]; G7Y29_07125 (TreY) [QPK82655.1]
GH25 (2): G7Y29_04415 [QPK84269.1]; G7Y29_07555 [QPK84329.1]
GH32 (1): G7Y29_04065 [QPK83970.1]
GH76 (1): G7Y29_09500 [QPK83061.1]
GH77 (1): G7Y29_08045 (MalQ) [QPK82814.1]
GH183 (1): G7Y29_03905 [QPK84259.1]
GHnc (3): G7Y29_07905 [QPK84335.1]; G7Y29_02960 [QPK83771.1]; G7Y29_03040 [QPK83786.1]
GT2 (10): G7Y29_00930 [QPK83423.1]; G7Y29_09920 [QPK84369.1]; G7Y29_00460 [QPK83345.1]; G7Y29_02470 [QPK84235.1]; G7Y29_03595 [QPK83888.1]; G7Y29_00935 [QPK83424.1]; G7Y29_05340 (fragment) [QPK84292.1]; G7Y29_06470 [QPK82532.1]; G7Y29_07835 [QPK82777.1]; G7Y29_08405 [QPK82877.1]
GT4 (10): G7Y29_09825 [QPK83117.1]; G7Y29_03425 [QPK83856.1]; G7Y29_01390 [QPK83497.1]; G7Y29_01165 (MshA) [QPK83458.1]; G7Y29_04070 (GlgA) [QPK83971.1]; G7Y29_08385 [QPK82873.1]; G7Y29_07395 [QPK82700.1]; G7Y29_07845 [QPK82779.1]; G7Y29_06080 [QPK82472.1]; G7Y29_07850 (fragment) [QPK82780.1]
GT20 (1): G7Y29_09035 [QPK82979.1]
GT28 (1): G7Y29_07285 [QPK82683.1]
GT35 (1): G7Y29_07000 [QPK82631.1]
GT39 (1): G7Y29_03300 [QPK83834.1]
GT51 (2): G7Y29_10340 [QPK84378.1]; G7Y29_00750 [QPK83391.1]
GT53 (1): G7Y29_00420 [QPK83338.1]
GT85 (1): G7Y29_00425 [QPK83339.1]
GT87 (1): G7Y29_04535 (fragment) [QPK84272.1]
GT89 (1): G7Y29_09905 [QPK83131.1]
GT119 (2): G7Y29_07290 [QPK84323.1]; G7Y29_00170 [QPK83293.1]
PLnc (1): G7Y29_07830 [QPK82776.1]
CE1 (2): G7Y29_09900 [QPK84368.1]; G7Y29_09890 [QPK83129.1]
CE14 (2): G7Y29_03660 (McA) [QPK83900.1]; G7Y29_03995 (MshB) [QPK83958.1]
CBM48+GH13 (3): G7Y29_04375 (GlgB) [QPK84026.1]; G7Y29_07110 (GlgX) [QPK82653.1]; G7Y29_07150 (TreZ) [QPK82660.1]